Carbohydrate-active enzymes of one genome, by CAZy family (locus or protein name [GenBank protein]).
Glycoside Hydrolases (GH) in 36 proteins; GlycosylTransferases (GT) in 35 proteins; Polysaccharide Lyases (PL) in 7 proteins; Carbohydrate Esterases (CE) in 6 proteins; Auxiliary Activitys (AA) in 1 proteins; Carbohydrate-Binding Modules (CBM) in 8 proteins

GH1
  CH43_3834 [AJK25721.1]
GH2
  CH43_3184 [AJK23346.1]
GH3
  CH43_1706 [AJK25356.1]
  CH43_3220 (NagZ) [AJK26463.1]
GH4
  CH43_778 (fragment) [AJK22941.1]
GH8
  CH43_1017 (fragment) [AJK25389.1]
GH13
  CH43_1611 (TreC) [AJK25230.1]
  CH43_697 [AJK25976.1]
GH20
  CH43_4023 (ChB) [AJK23980.1]
GH23
  CH43_1204 [AJK24909.1]
  CH43_3661 [AJK24548.1]
  CH43_1885 [AJK23802.1]
  CH43_3101 [AJK23886.1]
GH23+CBM50+CBM50
  CH43_2135 [AJK26260.1]
GH24
  CH43_2770 (CI) [AJK25995.1]
GH31
  CH43_1991 [AJK23570.1]
GH36
  CH43_2386 [AJK24898.1]
GH53
  CH43_1985 [AJK24054.1]
GH73
  CH43_2464 (FlgJ) [AJK26333.1]
GH77
  CH43_738 (MalQ) [AJK22745.1]
GH94
  CH43_1700 [AJK26239.1]
GH102
  CH43_2075 [AJK26486.1]
GH103
  CH43_3449 (MltB) [AJK23396.1]
  CH43_2755 [AJK23433.1]
GH105
  CH43_2000 [AJK25954.1]
GH130
  CH43_3273 [AJK26402.1]
GH154
  CH43_1997 [AJK24430.1]
GH192
  CH43_1698 [AJK23115.1]
GHnc
  CH43_2275 [AJK25755.1]
  CH43_1872 [AJK22693.1]
  CH43_2279 [AJK24415.1]
  CH43_3231 [AJK24874.1]
GT1
  CH43_2656 [AJK23975.1]
GT2
  CH43_60 [AJK23791.1]
  CH43_797 [AJK23377.1]
  CH43_2654 [AJK23996.1]
  CH43_2620 (PgaC) [AJK26263.1]
  CH43_589 [AJK26541.1]
  CH43_3085 (ArnC) [AJK26602.1]
  CH43_51 [AJK26373.1]
GT4
  CH43_56 [AJK25171.1]
  CH43_58 [AJK23573.1]
GT5
  CH43_1077 (GlgA) [AJK23216.1]
GT9
  CH43_1170 (RfaQ) [AJK23524.1]
  CH43_587 (WaaC) [AJK23129.1]
  CH43_586 (WaaF) [AJK23512.1]
GT19
  CH43_2108 (LpxB) [AJK22684.1]
GT25
  CH43_3709 [AJK25376.1]
GT26
  CH43_406 [AJK26136.1]
GT28
  CH43_1300 (MurG) [AJK26251.1]
GT30
  CH43_588 [AJK26110.1]
GT35
  CH43_737 (GlgP) [AJK22722.1]
  CH43_1078 (GlgP) [AJK24907.1]
GT41
  CH43_188 [AJK24735.1]
GT51
  CH43_757 [AJK22953.1]
  CH43_1651 (MtgA) [AJK25549.1]
  CH43_4090 (PbpC) [AJK24369.1]
  CH43_1352 (MrcB) [AJK23809.1]
GT56
  CH43_408 [AJK23884.1]
GT60
  CH43_3444 [AJK24470.1]
GT83
  CH43_3082 [AJK26483.1]
GT108
  CH43_3272 [AJK26232.1]
GT119
  CH43_1299 (FtsW) [AJK25322.1]
  CH43_4057 (MrdB) [AJK26565.1]
GT120
  CH43_407 [AJK24605.1]
GT121
  CH43_1171 [AJK23231.1]
GT135
  CH43_57 [AJK24247.1]
PL2
  CH43_3113 [AJK23051.1]
  CH43_1020 (PelY) [AJK23376.1]
PL8
  CH43_2014 [AJK23069.1]
PL17
  CH43_1099 [AJK24915.1]
PL22
  CH43_3123 (OgL) [AJK22879.1]
PL38
  CH43_1105 [AJK23390.1]
  CH43_1100 [AJK26504.1]
CE4
  CH43_2142 [AJK26389.1]
CE4+GH153
  CH43_2619 (PgaB) [AJK26607.1]
CE8
  CH43_1176 (PemA) [AJK23081.1]
CE9
  CH43_2002 (NagA) [AJK25127.1]
  CH43_4029 (NagA) [AJK26362.1]
CE11
  CH43_1306 (LpxC) [AJK22994.1]
AA10
  CH43_169 [AJK23769.1]
CBM32
  CH43_1021 [AJK23291.1]
CBM34+GH13
  CH43_147 [AJK23439.1]
CBM48+GH13
  CH43_1074 (GlgB) [AJK24524.1]
  CH43_1075 (GlgX) [AJK26223.1]
CBM50
  CH43_2736 [AJK24571.1]
  CH43_1390 [AJK26028.1]
CBM50+CBM50
  CH43_987 [AJK24944.1]

Name of this entry: Yersinia pestis Pestoides G.